Glycosphingolipid biosynthesis-lacto and neolacto series in Pongo abelii
Subsystem of 9601 (GEMsforTrophicLevels), a genome-scale metabolic model of Pongo abelii. It holds 43 reactions and 24 genes.

- LacCer pool + UDP-N-acetylglucosamine -> H+ + lc3Cer + UDP in the cytosol. Lactosylceramide 1, 3-N-Acetyl-Beta-D-Glucosaminyltransferase (EC 2.4.1.206), encoded by ENSPPYG00000014334.
- lc3Cer + UDP-galactose -> H+ + lc4Cer + UDP in the cytosol. Glucosaminylgalactosylglucosylceramide Beta-Galactosyltransferase (EC 2.4.1.86), encoded by B3GALT2 or B3GALT5 or B3GALT1.
- CMP-N-acetylneuraminate + lc4Cer -> 3-isoLM1 + CMP in the cytosol. HMR_0861 (EC 2.4.99.6), encoded by ST3GAL3 or ST3GAL4 or ENSPPYG00000029507.
- 3-isoLM1 + GDP-L-fucose -> fuc-3-isoLM1 + GDP + H+ in the cytosol. HMR_0862 (EC 2.4.1.65), encoded by FUT6 or ENSPPYG00000009438.
- GDP-L-fucose + lc4Cer -> fuc-Lc4Cer + GDP + H+ in the cytosol. HMR_0863 (EC 2.4.1.65), encoded by FUT6 or ENSPPYG00000009438.
- GDP-L-fucose + lc4Cer -> GDP + H+ + IV2Fuc-Lc4Cer in the cytosol. Galactoside 2-Alpha-L-Fucosyltransferase (EC 2.4.1.69), encoded by FUT1.
- GDP-L-fucose + IV2Fuc-Lc4Cer -> GDP + H+ + IV2Fuc,III4Fuc-Lc4Cer in the cytosol. HMR_0871 (EC 2.4.1.65), encoded by FUT6 or ENSPPYG00000009438.
- lc4Cer + UDP-galactose -> G00038 + H+ + UDP in the cytosol. HMR_0865 (EC 2.4.1.87), encoded by GBGT1.
- G00038 + GDP-L-fucose -> GDP + H+ + type I B glycolipid in the cytosol. HMR_0866 (EC 2.4.1.69), encoded by FUT1.
- G00040 + GDP + H+ <-> GDP-L-fucose + type I B glycolipid in the cytosol. 3-Galactosyl-N-Acetylglucosaminide 4-Alpha-L-Fucosyltransferase (EC 2.4.1.65), encoded by FUT6 or ENSPPYG00000009438.
- GDP-L-fucose + type I A glycolipid -> fucacgalfucgalacglcgalgluside heparan sulfate + GDP + H+ in the cytosol. 3-Galactosyl-N-Acetylglucosaminide 4-Alpha-L-Fucosyltransferase (EC 2.4.1.65), encoded by FUT6 or ENSPPYG00000009438.
- GDP-L-fucose + sialyl-3-paragloboside -> GDP + H+ + IV3NeuAc,III3Fuc-nLc4Cer in the cytosol. 4-Galactosyl-N-Acetylglucosaminide 3-Alpha-L-Fucosyltransferase (EC 2.4.1.152, 2.4.1.-), encoded by FUT9 or FUT7.
- GDP-L-fucose + nLc5Cer(G00051) -> GDP + H+ + type II B antigen in the cytosol. HMR_0880 (EC 2.4.1.69), encoded by FUT1.
- GDP-L-fucose + IV2Fuc-nLc4Cer -> GDP + H+ + III3,IV2Fuc-nLc4Cer in the cytosol. HMR_0882 (EC 2.4.1.152, 2.4.1.-), encoded by FUT9 or FUT7.
- GDP-L-fucose + paragloboside -> GDP + H+ + IV2Fuc-nLc4Cer in the cytosol. HMR_0883 (EC 2.4.1.69), encoded by FUT1.
- G00057 + GDP-L-fucose -> GDP + H+ + type III H glycolipid in the cytosol. HMR_0886 (EC 2.4.1.69), encoded by FUT1.
- GDP-L-fucose + paragloboside -> GDP + H+ + III3Fuc-nLc4Cer in the cytosol. HMR_0888 (EC 2.4.1.152, 2.4.1.65, 2.4.1.-), encoded by FUT6 or ENSPPYG00000009438 or FUT9.
- GDP-L-fucose + nLc8Cer -> G00084 + GDP + H+ in the cytosol. HMR_0893 (EC 2.4.1.152, 2.4.1.65, 2.4.1.-), encoded by FUT6 or ENSPPYG00000009438 or FUT9.
- G00084 + GDP-L-fucose -> G00085 + GDP + H+ in the cytosol. HMR_0894 (EC 2.4.1.152, 2.4.1.65, 2.4.1.-), encoded by FUT6 or ENSPPYG00000009438 or FUT9.
- G00085 + GDP-L-fucose -> G00086 + GDP + H+ in the cytosol. HMR_0895 (EC 2.4.1.152, 2.4.1.65, 2.4.1.-), encoded by FUT6 or ENSPPYG00000009438 or FUT9.
- GDP-L-fucose + nLc6Cer -> GDP + H+ + V3Fuc-nLc6Cer in the cytosol. HMR_0896 (EC 2.4.1.152, 2.4.1.65, 2.4.1.-), encoded by FUT6 or ENSPPYG00000009438 or FUT9.
- GDP-L-fucose + V3Fuc-nLc6Cer -> GDP + H+ + V3Fuc,III3Fuc-nLc6Cer in the cytosol. HMR_0897 (EC 2.4.1.152, 2.4.1.65, 2.4.1.-), encoded by FUT6 or ENSPPYG00000009438 or FUT9.
- GDP-L-fucose + nLc6Cer -> GDP + H+ + VI2Fuc-nLc6 in the cytosol. HMR_0898 (EC 2.4.1.69), encoded by FUT1.
- GDP-L-fucose + VI2Fuc-nLc6 -> G00081 + GDP + H+ in the cytosol. HMR_0899 (EC 2.4.1.152, 2.4.1.65, 2.4.1.-), encoded by FUT6 or ENSPPYG00000009438 or FUT9.
- G00081 + GDP-L-fucose -> G00082 + GDP + H+ in the cytosol. HMR_0900 (EC 2.4.1.152, 2.4.1.65, 2.4.1.-), encoded by FUT6 or ENSPPYG00000009438 or FUT9.
- G00073 + GDP-L-fucose -> G00074 + GDP + H+ in the cytosol. HMR_0904 (EC 2.4.1.69), encoded by FUT1.
- GDP-L-fucose + iso-nLc8Cer -> GDP + H+ + monofucosyllactoisooctaosylceramide in the cytosol. Galactoside 2-Alpha-L-Fucosyltransferase (EC 2.4.1.69), encoded by FUT1.
- GDP-L-fucose + monofucosyllactoisooctaosylceramide -> G00079 + GDP + H+ in the cytosol. Galactoside 2-Alpha-L-Fucosyltransferase (EC 2.4.1.69), encoded by FUT1.
- GDP-L-fucose + nLc6Cer -> GDP + H+ + III3Fuc-nLc6Cer in the cytosol. 4-Galactosyl-N-Acetylglucosaminide 3-Alpha-L-Fucosyltransferase (EC 2.4.1.152, 2.4.1.65, 2.4.1.-), encoded by FUT6 or ENSPPYG00000009438 or FUT9.
- lc3Cer + UDP-galactose -> H+ + paragloboside + UDP in the cytosol. HMR 0875 (EC 2.4.1.-), encoded by B4GALT3 or B4GALT2 or B4GALT4 or B4GALT1.
- CMP-N-acetylneuraminate + paragloboside -> CMP + H+ + sialyl-3-paragloboside in the cytosol. Neolactotetraosylceramide Alpha-2, 3-Sialyltransferase (EC 2.4.99.10), encoded by ST3GAL6.
- CMP-N-acetylneuraminate + sialyl-3-paragloboside -> 3,8-LD1 + CMP + H+ in the cytosol. Alpha-N-Acetylneuraminate Alpha-2, 8-Sialyltransferase (EC 2.4.99.8), encoded by ST8SIA1.
- paragloboside + UDP-galactose -> H+ + nLc5Cer(G00051) + UDP in the cytosol. HMR_0879 (EC 2.4.1.87), encoded by GBGT1.
- paragloboside + UDP-N-acetylglucosamine -> H+ + nLc5Cer + UDP in the cytosol. N-Acetyllactosaminide Beta-1, 3-N-Acetylglucosaminyltransferase (EC 2.4.1.149, 2.4.1.-), encoded by B4GAT1 or B3GNT4 or B3GNT3 or B3GNT2.
- nLc5Cer + UDP-galactose -> H+ + nLc6Cer + UDP in the cytosol. HMR 0890 (EC 2.4.1.-), encoded by B4GALT3 or B4GALT2 or B4GALT4 or B4GALT1.
- nLc6Cer + UDP-N-acetylglucosamine -> H+ + nLc7Cer + UDP in the cytosol. HMR_0891 (EC 2.4.1.149, 2.4.1.-), encoded by B4GAT1 or B3GNT4 or B3GNT3 or B3GNT2.
- nLc7Cer + UDP-galactose -> H+ + nLc8Cer + UDP in the cytosol. HMR_0892 (EC 2.4.1.-), encoded by B3GNT3.
- nLc6Cer + UDP-N-acetylglucosamine -> G00077 + H+ + UDP in the cytosol. HMR 0906 (EC 2.4.1.150), encoded by GCNT2.
- G00077 + UDP-galactose -> H+ + iso-nLc8Cer + UDP in the cytosol. HMR 0907 (EC 2.4.1.-), no gene assigned.
- CMP-N-acetylneuraminate + nLc6Cer -> CMP + H+ + VI3NeuAc-nLc6Cer in the cytosol. HMR 0910 (EC 2.4.99.10), encoded by ST3GAL6.
- type II A antigen + UDP-galactose -> G00057 + H+ + UDP in the cytosol. HMR_0885 (EC 2.4.1.-), no gene assigned.
- G00072 + UDP-galactose -> G00073 + H+ + UDP in the cytosol. HMR_0903 (EC 2.4.1.-), no gene assigned.
- sphingosine + UDP-galactose <-> H+ + psychosine + UDP in the cytosol. UDP-Alpha-D-Galactose:Sphingosine 1-Beta-Galactosyltransferase (EC 2.4.1.23), no gene assigned.